One subsystem of Psychrobacter_glaciei_S31_bc26_testmultiplegenomes (TheMEMOLab/SalmonMicrobialGenomeAtlas_SMGA), a genome-scale metabolic model of Psychrobacter glaciei: 17 reactions and 27 genes.
The model file names no subsystems; reactions are grouped by the subsystem or pathway that their identifiers have in BiGG, VMH, KEGG or MetaCyc, so a group may be only a fragment of its pathway.

1. Carbon dioxide ammonia ligase ADP forming carbamate phosphorylating, EC 6.3.4.16, 6.3.4.16-
   2 ATP + H2O + CO2 + Ammonium => 3 H+ + 2 ADP + Phosphate + Carbamoyl phosphate  (cytosol)
   Genes: Psychrobacter_glaciei_S31_bc26__testmultiplegenomes.RAST.CDS.541

2. L Asparagine amidohydrolase, EC 3.5.1.1, 3.5.1.38
   H2O + L-Asparagine => Ammonium + L-Aspartate  (cytosol)
   Genes: Psychrobacter_glaciei_S31_bc26__testmultiplegenomes.RAST.CDS.836

3. L Aspartate 2 oxoglutarate aminotransferase, EC 2.6.1.1
   2-Oxoglutarate + L-Aspartate <=> L-Glutamate + Oxaloacetate  (cytosol)
   Genes: Psychrobacter_glaciei_S31_bc26__testmultiplegenomes.RAST.CDS.1470 or Psychrobacter_glaciei_S31_bc26__testmultiplegenomes.RAST.CDS.1434 or (Psychrobacter_glaciei_S31_bc26__testmultiplegenomes.RAST.CDS.742 or Psychrobacter_glaciei_S31_bc26__testmultiplegenomes.RAST.CDS.1120)

4. L Glutamate NADP plus oxidoreductase transaminating, EC 1.4.1.13
   NADP+ + 2 L-Glutamate <=> H+ + NADPH + 2-Oxoglutarate + L-Glutamine  (cytosol)
   Genes: Psychrobacter_glaciei_S31_bc26__testmultiplegenomes.RAST.CDS.217 and (Psychrobacter_glaciei_S31_bc26__testmultiplegenomes.RAST.CDS.1426 or Psychrobacter_glaciei_S31_bc26__testmultiplegenomes.RAST.CDS.216)

5. L glutamate NAD plus oxidoreductase deaminating, EC 1.4.1.2, 1.4.1.3, 1.4.1.4
   H2O + NAD+ + L-Glutamate <=> H+ + Ammonium + NADH + 2-Oxoglutarate  (cytosol)
   Genes: Psychrobacter_glaciei_S31_bc26__testmultiplegenomes.RAST.CDS.1212

6. L Glutamate NADP plus oxidoreductase deaminating, EC 1.4.1.3, 1.4.1.4
   H2O + NADP+ + L-Glutamate <=> H+ + Ammonium + NADPH + 2-Oxoglutarate  (cytosol)
   Genes: (Psychrobacter_glaciei_S31_bc26__testmultiplegenomes.RAST.CDS.1426 or Psychrobacter_glaciei_S31_bc26__testmultiplegenomes.RAST.CDS.216) or Psychrobacter_glaciei_S31_bc26__testmultiplegenomes.RAST.CDS.217 or Psychrobacter_glaciei_S31_bc26__testmultiplegenomes.RAST.CDS.485

7. L Alanine 2 oxoglutarate aminotransferase, EC 2.6.1.2
   2-Oxoglutarate + L-Alanine <=> Pyruvate + L-Glutamate  (cytosol)
   Genes: Psychrobacter_glaciei_S31_bc26__testmultiplegenomes.RAST.CDS.1802

8. L Glutamate ammonia ligase ADP forming, EC 6.3.1.2
   ATP + Ammonium + L-Glutamate => H+ + ADP + Phosphate + L-Glutamine  (cytosol)
   Genes: Psychrobacter_glaciei_S31_bc26__testmultiplegenomes.RAST.CDS.1162 or Psychrobacter_glaciei_S31_bc26__testmultiplegenomes.RAST.CDS.946

9. L Glutamine amidohydrolase, EC 3.5.1.2, 3.5.1.38, 6.3.5.4
   H2O + L-Glutamine => Ammonium + L-Glutamate  (cytosol)
   Genes: Psychrobacter_glaciei_S31_bc26__testmultiplegenomes.RAST.CDS.955 or Psychrobacter_glaciei_S31_bc26__testmultiplegenomes.RAST.CDS.2350 or Psychrobacter_glaciei_S31_bc26__testmultiplegenomes.RAST.CDS.956

10. S 1 pyrroline 5 carboxylate NADP plus oxidoreductase, EC 1.5.1.12
   2 H2O + NADP+ + 1-Pyrroline-5-carboxylate <=> H+ + NADPH + L-Glutamate  (cytosol)
   Genes: Psychrobacter_glaciei_S31_bc26__testmultiplegenomes.RAST.CDS.1546 or Psychrobacter_glaciei_S31_bc26__testmultiplegenomes.RAST.CDS.1547

11. L glutamine D fructose 6 phosphate isomerase deaminating, EC 2.6.1.16
   L-Glutamine + D-Fructose 6-phosphate <=> L-Glutamate + D-Glucosamine 6-phosphate  (cytosol)
   Genes: Psychrobacter_glaciei_S31_bc26__testmultiplegenomes.RAST.CDS.2839

12. 4 aminobutanoate 2 oxoglutarate aminotransferase, EC 2.6.1.19
   2-Oxoglutarate + 4-Aminobutanoate <=> L-Glutamate + Succinic semialdehyde  (cytosol)
   Genes: Psychrobacter_glaciei_S31_bc26__testmultiplegenomes.RAST.CDS.938

13. Succinate semialdehyde NAD plus oxidoreductase, EC 1.2.1.16, 1.2.1.24
   H2O + NAD+ + Succinic semialdehyde => 2 H+ + NADH + Succinate  (cytosol)
   Genes: Psychrobacter_glaciei_S31_bc26__testmultiplegenomes.RAST.CDS.940 or Psychrobacter_glaciei_S31_bc26__testmultiplegenomes.RAST.CDS.560

14. Succinate semialdehyde NADP plus oxidoreductase, EC 1.2.1.16, 1.2.1.79
   H2O + NADP+ + Succinic semialdehyde => 2 H+ + NADPH + Succinate  (cytosol)
   Genes: Psychrobacter_glaciei_S31_bc26__testmultiplegenomes.RAST.CDS.937

15. L Aspartic acid oxygen oxidoreductase deaminating, EC 1.4.3.16, 1.4.3.2
   H2O + O2 + L-Aspartate => Ammonium + Hydrogen peroxide + Oxaloacetate  (cytosol)
   Genes: Psychrobacter_glaciei_S31_bc26__testmultiplegenomes.RAST.CDS.1939

16. L Citrulline L aspartate ligase AMP forming, EC 6.3.4.5
   ATP + L-Aspartate + L-Citrulline => 2 H+ + Diphosphate + AMP + N(omega)-(L-Arginino)succinate  (cytosol)
   Genes: Psychrobacter_glaciei_S31_bc26__testmultiplegenomes.RAST.CDS.553

17. 2 Nomega L argininosuccinate arginine lyase fumarate forming, EC 4.3.2.1
   N(omega)-(L-Arginino)succinate <=> Fumarate + L-Arginine  (cytosol)
   Genes: Psychrobacter_glaciei_S31_bc26__testmultiplegenomes.RAST.CDS.2606

Subsystem: Alanine, aspartate and glutamate metabolism